Organism: Solanum tuberosum
Source: MapMan bin assignment (Mercator4 v7, UniTato)

Genes assigned to this bin (1):
- Soltu.DM.08G025330

MapMan bin: Plant reproduction > pollination and fertilization > pollen aperture formation > regulatory protein *(INP1)
Identifier: 28.2.1.1
Parent bin: Plant reproduction > pollination and fertilization > pollen aperture formation
